A KEGG organism pathway
Organism: Spiroplasma apis (Prokaryotes > Bacteria > Mycoplasmatota > Spiroplasma)
Projected from a reference pathway through KEGG orthologs, so not all of it need apply to this organism.

## Genes
- mnmA (SAPIS_v1c03540): tRNA-specific 2-thiouridylase MnmA [K00566; EC 2.8.1.13]
- thiI (SAPIS_v1c08600): thiamine biosynthesis protein ThiI [K03151; EC 2.8.1.4]

Name of this pathway: Sulfur relay system - Spiroplasma apis
KEGG pathway sapi04122
Class: Genetic Information Processing > Folding, sorting and degradation
